Polyketide sugar unit biosynthesis - Ornithobacterium rhinotracheale DSM 15997
KEGG pathway orh00523
Organism: Ornithobacterium rhinotracheale DSM 15997 (Prokaryotes > Bacteria > Bacteroidota > Ornithobacterium)
The steps and any description are KEGG's general ones. This genome's genes are matched to them by orthology.
Class: Metabolism > Metabolism of terpenoids and polyketides

dTDP-L-Rha biosynthesis, Glc-1P => dTDP-L-Rha (module M00793, complete in this genome):
(1) D-Glucose 1-phosphate => dTDP-glucose. dTTP + D-Glucose 1-phosphate <=> Diphosphate + dTDP-glucose (R02328, EC 2.7.7.24). Catalysed by glucose-1-phosphate thymidylyltransferase: Ornrh_0885.
(2) dTDP-glucose => dTDP-4-oxo-6-deoxy-D-glucose. dTDP-glucose <=> dTDP-4-oxo-6-deoxy-D-glucose + H2O (R06513, EC 4.2.1.46). Catalysed by dTDP-glucose 4,6-dehydratase: Ornrh_0883.
(3) dTDP-4-oxo-6-deoxy-D-glucose <=> dTDP-4-dehydro-beta-L-rhamnose (R06514, EC 5.1.3.13). Catalysed by dTDP-4-dehydrorhamnose 3,5-epimerase: Ornrh_0884.
(4) dTDP-4-dehydro-beta-L-rhamnose => dTDP-L-rhamnose. dTDP-L-rhamnose + NADP+ <=> dTDP-4-dehydro-beta-L-rhamnose + NADPH + H+ (R02777, EC 1.1.1.133). Catalysed by dTDP-4-dehydrorhamnose reductase: Ornrh_1680.

Modules complete in this genome:
* dTDP-L-Rha biosynthesis, Glc-1P => dTDP-L-Rha (M00793)
